A KEGG organism pathway
Organism: Aotus nancymaae (Ma's night monkey) (Eukaryotes > Animals > Mammals > Primates)
Derived from the reference map by orthology, which does not show that the pathway is active here.

Genes
- MCM5 (105704834): DNA replication licensing factor MCM5 [K02209; EC 5.6.2.3]
- MCM7 (105732550): DNA replication licensing factor MCM7 [K02210; EC 5.6.2.3]
- MCM4 (105710538): DNA replication licensing factor MCM4 [K02212; EC 5.6.2.3]
- POLA1 (105714751): DNA polymerase alpha subunit A [K02320; EC 2.7.7.7]
- POLA2 (105724431): DNA polymerase alpha subunit B [K02321]
- POLE (105732869): DNA polymerase epsilon subunit 1 [K02324; EC 2.7.7.7]
- POLE2 (105719941): DNA polymerase epsilon subunit 2 [K02325; EC 2.7.7.7]
- POLE3 (105723703): DNA polymerase epsilon subunit 3 [K02326; EC 2.7.7.7]
- POLD1 (105724206): DNA polymerase delta subunit 1 [K02327; EC 2.7.7.7]
- POLD2 (105708073): DNA polymerase delta subunit 2 [K02328]
- MCM2 (105733402): DNA replication licensing factor MCM2 [K02540; EC 5.6.2.3]
- MCM3 (105709626): DNA replication licensing factor MCM3 [K02541; EC 5.6.2.3]
- MCM6 (105734032): DNA replication licensing factor MCM6 [K02542; EC 5.6.2.3]
- PRIM1 (105715968): DNA primase small subunit [K02684; EC 2.7.7.102]
- PRIM2 (105709604): DNA primase large subunit [K02685]
- RNASEH1 (105709837): ribonuclease HI [K03469; EC 3.1.26.4]
- POLD3 (105729022): DNA polymerase delta subunit 3 [K03504]
- POLD4 (105717611): DNA polymerase delta subunit 4 [K03505]
- POLE4 (105717136): DNA polymerase epsilon subunit 4 [K03506; EC 2.7.7.7]
- FEN1 (105718624): flap endonuclease-1 [K04799; EC 3.1.-.-]
- PCNA (105719350): proliferating cell nuclear antigen [K04802]
- RPA1 (105714381): replication factor A1 [K07466]
- 105708560: replication factor A3 [K10740]
- RPA3 (105716176): replication factor A3 [K10740]
- 110567335: replication protein A 30 kDa subunit [K10741]
- DNA2 (105716690): DNA replication ATP-dependent helicase/nuclease Dna2 [K10742; EC 5.6.2.3, 3.1.-.-]
- RNASEH2A (105729255): ribonuclease H2 subunit A [K10743; EC 3.1.26.4]
- RNASEH2B (105726701): ribonuclease H2 subunit B [K10744]
- RNASEH2C (105724415): ribonuclease H2 subunit C [K10745]
- LIG1 (105713005): DNA ligase 1 [K10747; EC 6.5.1.1, 6.5.1.6, 6.5.1.7]
- RFC1 (105732731): replication factor C subunit 1 [K10754]
- RFC2 (105714920): replication factor C subunit 2/4 [K10755]
- RFC4 (105729891): replication factor C subunit 2/4 [K10755]
- RFC3 (105726202): replication factor C subunit 3/5 [K10756]
- RFC5 (105728565): replication factor C subunit 3/5 [K10756]

Name of this pathway: DNA replication - Aotus nancymaae (Ma's night monkey)
KEGG pathway anan03030
Class: Genetic Information Processing > Replication and repair

A complex network of interacting proteins and enzymes is required for DNA replication. Generally, DNA replication follows a multistep enzymatic pathway. At the DNA replication fork, a DNA helicase (DnaB or MCM complex) precedes the DNA synthetic machinery and unwinds the duplex parental DNA in cooperation with the SSB or RPA. On the leading strand, replication occurs continuously in a 5 to 3 direction, whereas on the lagging strand, DNA replication occurs discontinuously by synthesis and joining of short Okazaki fragments. In prokaryotes, the leading strand replication apparatus consists of a DNA polymerase (pol III core), a sliding clamp (beta), and a clamp loader (gamma delta complex). The DNA primase (DnaG) is needed to form RNA primers. Normally, during replication of the lagging-strand DNA template, an RNA primer is removed either by an RNase H or by the 5 to 3 exonuclease activity of DNA pol I, and the DNA ligase joins the Okazaki fragments. In eukaryotes, three DNA polymerases (alpha, delta, and epsilon) have been identified. DNA primase forms a permanent complex with DNA polymerase alpha. PCNA and RFC function as a clamp and a clamp loader. FEN 1 and RNase H1 remove the RNA from the Okazaki fragments and DNA ligase I joins the DNA.
